Photosynthesis > CAM/C4 photosynthesis > phosphoenolpyruvate (PEP) carboxylase activity > PEP carboxylase regulatory kinase (PPCK)
Amborella trichopoda, MapMan bin assignment (PLAZA 5.0)

Identifier: 1.4.1.2
Parent bin: Photosynthesis > CAM/C4 photosynthesis > phosphoenolpyruvate (PEP) carboxylase activity

Genes assigned to this bin (1):
- ATR0048G059
